# RNA processing > RNA surveillance > exosome complex > associated co-factor activities > RNA degradation surveillance factor (SOP1)

Organism: Beta vulgaris
Source: MapMan bin assignment (PLAZA 5.0)

Genes assigned to this bin (1):
- EL10Ac1g01364

Identifier: 16.4.1.2.4
Parent bin: RNA processing > RNA surveillance > exosome complex > associated co-factor activities
